Organism: Nitrosococcus wardiae. Proteins placed by automatic annotation (unreviewed entries).

Sub-pathway: XMP from IMP
Step 1 of 1: IMP dehydrogenase (EC 1.1.1.205). Genes: guaB (E3U44_03160, A0A4V1AVM1)
  IMP + NAD(+) + H2O = XMP + NADH + H(+) [RHEA:11708]

Pathway: XMP biosynthesis via de novo pathway (purine metabolism) in Nitrosococcus wardiae.
